AGORA2 Paenibacillus ihumii DSM 100664: Fatty acid synthesis
Organism: Paenibacillus ihumii DSM 100664
103 reactions and 13 genes.
Reactions are grouped by the subsystem they have in other AGORA2 strains.

1. 3-hydroxyacyl-[acyl-carrier-protein] dehydratase (n-C14:1) (3HAD141), EC 4.2.1.59
   (R)-3-hydroxy-cis-myristol-7-eoyl-[acyl-carrier protein] -> H2O + trans-3-cis-7-myristoleoyl-[acyl-carrier protein]  (cytoplasm)
   Genes: BN2762_RS05845

2. 3-hydroxyacyl-[acyl-carrier-protein] dehydratase (n-C18:1) (3HAD181), EC 4.2.1.59
   (R)-3-hydroxy-cis-vacc-11-enoyl-[acyl-carrier protein] -> H2O + trans-3-cis-11-vacceoyl-[acyl-carrier protein]  (cytoplasm)
   Genes: BN2762_RS05845

3. 10-methyl-3-oxo-undecanoyl-ACPNADP+ oxidoreductase (3OAR10M11), EC 1.1.1.100
   10-methyl-3-oxo-undecanoyl-ACP + H+ + NADPH <-> 10-methyl-3-hydroxy-undecanoyl-ACP + NADP+  (cytoplasm)
   Genes: BN2762_RS16825

4. 10-methyl-3-oxo-dodecanoyl-ACPNADP+ oxidoreductase (3OAR10M12), EC 1.1.1.100
   10-methyl-3-oxo-dodecanoyl-ACP + H+ + NADPH <-> 10-methyl-3-hydroxy-dodecanoyl-ACP + NADP+  (cytoplasm)
   Genes: BN2762_RS16825

5. 11-methyl-3-oxo-dodecanoyl-ACPNADP+ oxidoreductase (3OAR11M12), EC 1.1.1.100
   11-methyl-3-oxo-dodecanoyl-ACP + H+ + NADPH <-> 11-methyl-3-hydroxy-dodecanoyl-ACP + NADP+  (cytoplasm)
   Genes: BN2762_RS16825

6. 12-methyl-3-oxo-tridecanoyl-ACPNADP+ oxidoreductase (3OAR12M13), EC 1.1.1.100
   12-methyl-3-oxo-tridecanoyl-ACP + H+ + NADPH <-> 12-methyl-3-hydroxy-tridecanoyl-ACP + NADP+  (cytoplasm)
   Genes: BN2762_RS16825

7. 12-methyl-3-oxo-tetra-decanoyl-ACPNADP+ oxidoreductase (3OAR12M14), EC 1.1.1.100
   12-methyl-3-oxo-tetra-decanoyl-ACP + H+ + NADPH <-> 12-methyl-3-hydroxy-tetra-decanoyl-ACP + NADP+  (cytoplasm)
   Genes: BN2762_RS16825

8. 12-methyl-3-hydroxy-tetra-decanoyl-ACP hydro-lyase (3HAD12M14), EC 4.2.1.59
   12-methyl-3-hydroxy-tetra-decanoyl-ACP -> 12-methyl-trans-tetra-dec-2-enoyl-ACP + H2O  (cytoplasm)
   Genes: BN2762_RS05845

9. 12-methyl-trans-tetra-dec-2-enoyl-ACPNAD+ oxidoreductase (A-specific) (EAR12M14x), EC 1.3.1.9
   12-methyl-trans-tetra-dec-2-enoyl-ACP + H+ + NADH -> 12-methyl-tetra-decanoyl-ACP + NAD+  (cytoplasm)
   Genes: BN2762_RS07990

10. 13-methyl-3-oxo-tetra-decanoyl-ACPNADP+ oxidoreductase (3OAR13M14), EC 1.1.1.100
   13-methyl-3-oxo-tetra-decanoyl-ACP + H+ + NADPH <-> 13-methyl-3-hydroxy-tetra-decanoyl-ACP + NADP+  (cytoplasm)
   Genes: BN2762_RS16825

11. 13-methyl-3-hydroxy-tetra-decanoyl-ACP hydro-lyase (3HAD13M14), EC 4.2.1.59
   13-methyl-3-hydroxy-tetra-decanoyl-ACP -> 13-methyl-trans-tetra-dec-2-enoyl-ACP + H2O  (cytoplasm)
   Genes: BN2762_RS05845

12. 13-methyl-trans-tetra-dec-2-enoyl-ACPNAD+ oxidoreductase (A-specific) (EAR13M14x), EC 1.3.1.9
   13-methyl-trans-tetra-dec-2-enoyl-ACP + H+ + NADH -> 13-methyl-tetra-decanoyl-ACP + NAD+  (cytoplasm)
   Genes: BN2762_RS07990

13. 14-methyl-3-oxo-pentadecanoyl-ACPNADP+ oxidoreductase (3OAR14M15), EC 1.1.1.100
   14-methyl-3-oxo-pentadecanoyl-ACP + H+ + NADPH <-> 14-methyl-3-hydroxy-pentadecanoyl-ACP + NADP+  (cytoplasm)
   Genes: BN2762_RS16825

14. 14-methyl-3-oxo-hexa-decanoyl-ACPNADP+ oxidoreductase (3OAR14M16), EC 1.1.1.100
   14-methyl-3-oxo-hexa-decanoyl-ACP + H+ + NADPH <-> 14-methyl-3-hydroxy-hexa-decanoyl-ACP + NADP+  (cytoplasm)
   Genes: BN2762_RS16825

15. 15-methyl-3-oxo-hexa-decanoyl-ACPNADP+ oxidoreductase (3OAR15M16), EC 1.1.1.100
   15-methyl-3-oxo-hexa-decanoyl-ACP + H+ + NADPH <-> 15-methyl-3-hydroxy-hexa-decanoyl-ACP + NADP+  (cytoplasm)
   Genes: BN2762_RS16825

16. 4-methyl-3-oxo-pentanoyl-ACPNADP+ oxidoreductase (3OAR4M5), EC 1.1.1.100
   4-methyl-3-oxo-pentanoyl-ACP + H+ + NADPH <-> 4-methyl-3-hydroxy-pentanoyl-ACP + NADP+  (cytoplasm)
   Genes: BN2762_RS16825

17. 4-methyl-3-oxo-hexanoyl-ACPNADP+ oxidoreductase (3OAR4M6), EC 1.1.1.100
   4-methyl-3-oxo-hexanoyl-ACP + H+ + NADPH <-> 4-methyl-3-hydroxy-hexanoyl-ACP + NADP+  (cytoplasm)
   Genes: BN2762_RS16825

18. 5-methyl-3-oxo-hexanoyl-ACPNADP+ oxidoreductase (3OAR5M6), EC 1.1.1.100
   5-methyl-3-oxo-hexanoyl-ACP + H+ + NADPH <-> 5-methyl-3-hydroxy-hexanoyl-ACP + NADP+  (cytoplasm)
   Genes: BN2762_RS16825

19. 6-methyl-3-oxo-heptanoyl-ACPNADP+ oxidoreductase (3OAR6M7), EC 1.1.1.100
   6-methyl-3-oxo-heptanoyl-ACP + H+ + NADPH <-> 6-methyl-3-hydroxy-heptanoyl-ACP + NADP+  (cytoplasm)
   Genes: BN2762_RS16825

20. 6-methyl-3-oxo-octanoyl-ACPNADP+ oxidoreductase (3OAR6M8), EC 1.1.1.100
   6-methyl-3-oxo-octanoyl-ACP + H+ + NADPH <-> 6-methyl-3-hydroxy-octanoyl-ACP + NADP+  (cytoplasm)
   Genes: BN2762_RS16825

21. 6-methyl-3-hydroxy-octanoyl-ACP hydro-lyase (3HAD6M8), EC 4.2.1.59
   6-methyl-3-hydroxy-octanoyl-ACP -> 6-methyl-trans-oct-2-enoyl-ACP + H2O  (cytoplasm)
   Genes: BN2762_RS05845

22. 6-methyl-trans-oct-2-enoyl-ACPNAD+ oxidoreductase (A-specific) (EAR6M8x), EC 1.3.1.9
   6-methyl-trans-oct-2-enoyl-ACP + H+ + NADH -> 6-methyl-octanoyl-ACP + NAD+  (cytoplasm)
   Genes: BN2762_RS07990

23. 7-methyl-3-oxo-octanoyl-ACPNADP+ oxidoreductase (3OAR7M8), EC 1.1.1.100
   7-methyl-3-oxo-octanoyl-ACP + H+ + NADPH <-> 7-methyl-3-hydroxy-octanoyl-ACP + NADP+  (cytoplasm)
   Genes: BN2762_RS16825

24. 7-methyl-3-hydroxy-octanoyl-ACP hydro-lyase (3HAD7M8), EC 4.2.1.59
   7-methyl-3-hydroxy-octanoyl-ACP -> 7-methyl-trans-oct-2-enoyl-ACP + H2O  (cytoplasm)
   Genes: BN2762_RS05845

25. 7-methyl-trans-oct-2-enoyl-ACPNAD+ oxidoreductase (A-specific) (EAR7M8x), EC 1.3.1.9
   7-methyl-trans-oct-2-enoyl-ACP + H+ + NADH -> 7-methyl-octanoyl-ACP + NAD+  (cytoplasm)
   Genes: BN2762_RS07990

26. 8-methyl-3-oxo-decanoyl-ACPNADP+ oxidoreductase (3OAR8M10), EC 1.1.1.100
   8-methyl-3-oxo-decanoyl-ACP + H+ + NADPH <-> 8-methyl-3-hydroxy-decanoyl-ACP + NADP+  (cytoplasm)
   Genes: BN2762_RS16825

27. 8-methyl-3-oxo-nonanoyl-ACPNADP+ oxidoreductase (3OAR8M9), EC 1.1.1.100
   8-methyl-3-oxo-nonanoyl-ACP + H+ + NADPH <-> 8-methyl-3-hydroxy-nonanoyl-ACP + NADP+  (cytoplasm)
   Genes: BN2762_RS16825

28. 9-methyl-3-oxo-decanoyl-ACPNADP+ oxidoreductase (3OAR9M10), EC 1.1.1.100
   9-methyl-3-oxo-decanoyl-ACP + H+ + NADPH <-> 9-methyl-3-hydroxy-decanoyl-ACP + NADP+  (cytoplasm)
   Genes: BN2762_RS16825

29. 9-methyl-3-hydroxy-decanoyl-ACP hydro-lyase (3HAD9M10), EC 4.2.1.59
   9-methyl-3-hydroxy-decanoyl-ACP -> 9-methyl-trans-dec-2-enoyl-ACP + H2O  (cytoplasm)
   Genes: BN2762_RS05845

30. 9-methyl-trans-dec-2-enoyl-ACPNAD+ oxidoreductase (A-specific) (EAR9M10x), EC 1.3.1.9
   9-methyl-trans-dec-2-enoyl-ACP + H+ + NADH -> 9-methyl-decanoyl-ACP + NAD+  (cytoplasm)
   Genes: BN2762_RS07990

31. acyl-CoA dehydrogenase (hexanoyl-CoA) (ACOAD2f), EC 1.3.99.3
   FAD + Hexanoyl-CoA (n-C6:0CoA) <-> FADH2 + trans-Hex-2-enoyl-CoA  (cytoplasm)
   Genes: BN2762_RS16835

32. acyl-CoA dehydrogenase (octanoyl-CoA) (ACOAD3f), EC 1.3.3.6, 1.3.8.7, 1.3.8.8
   FAD + Octanoyl-CoA (n-C8:0CoA) <-> FADH2 + trans-Oct-2-enoyl-CoA  (cytoplasm)
   Genes: BN2762_RS16835

33. acyl-CoA dehydrogenase (decanoyl-CoA) (ACOAD4f), EC 1.3.99.3
   Decanoyl-CoA (n-C10:0CoA) + FAD <-> trans-Dec-2-enoyl-CoA + FADH2  (cytoplasm)
   Genes: BN2762_RS16835

34. acyl-CoA dehydrogenase (dodecanoyl-CoA) (ACOAD5f), EC 1.3.3.6, 1.3.8.7, 1.3.8.8
   Dodecanoyl-CoA (n-C12:0CoA) + FAD <-> trans-Dodec-2-enoyl-CoA + FADH2  (cytoplasm)
   Genes: BN2762_RS16835

35. enoyl-[acyl-carrier-protein] reductase (NADH) (n-C10:0) (EAR100x), EC 1.3.1.9
   H+ + NADH + trans-Dec-2-enoyl-[acyl-carrier protein] -> Decanoyl-ACP (n-C10:0ACP) + NAD+  (cytoplasm)
   Genes: BN2762_RS07990

36. 3-oxoacyl-[acyl-carrier-protein] synthase (n-C12:0) (3OAS120), EC 2.3.1.41
   Decanoyl-ACP (n-C10:0ACP) + H+ + Malonyl-[acyl-carrier protein] -> 3-Oxododecanoyl-[acyl-carrier protein] + acyl carrier protein + CO2  (cytoplasm)
   Genes: BN2762_RS10015 or BN2762_RS10545 or BN2762_RS19235

37. 3-oxoacyl-[acyl-carrier-protein] reductase (n-C12:0) (3OAR120), EC 1.1.1.100
   3-Oxododecanoyl-[acyl-carrier protein] + H+ + NADPH <-> (R)-3-Hydroxydodecanoyl-[acyl-carrier protein] + NADP+  (cytoplasm)
   Genes: BN2762_RS16825 or BN2762_RS19245

38. 3-hydroxyacyl-[acyl-carrier-protein] dehydratase (n-C12:0) (3HAD120), EC 4.2.1.59
   (R)-3-Hydroxydodecanoyl-[acyl-carrier protein] -> H2O + trans-Dodec-2-enoyl-[acyl-carrier protein]  (cytoplasm)
   Genes: BN2762_RS05845

39. enoyl-[acyl-carrier-protein] reductase (NADH) (n-C12:0) (EAR120x), EC 1.3.1.9
   H+ + NADH + trans-Dodec-2-enoyl-[acyl-carrier protein] -> Dodecanoyl-ACP (n-C12:0ACP) + NAD+  (cytoplasm)
   Genes: BN2762_RS07990

40. 3-oxoacyl-[acyl-carrier-protein] synthase (n-C14:0) (3OAS140), EC 2.3.1.41
   Dodecanoyl-ACP (n-C12:0ACP) + H+ + Malonyl-[acyl-carrier protein] -> 3-Oxotetradecanoyl-[acyl-carrier protein] + acyl carrier protein + CO2  (cytoplasm)
   Genes: BN2762_RS10015 or BN2762_RS19235 or BN2762_RS10545

41. 3-oxoacyl-[acyl-carrier-protein] reductase (n-C14:0) (3OAR140), EC 1.1.1.100
   3-Oxotetradecanoyl-[acyl-carrier protein] + H+ + NADPH <-> (R)-3-Hydroxytetradecanoyl-[acyl-carrier protein] + NADP+  (cytoplasm)
   Genes: BN2762_RS16825 or BN2762_RS19245

42. 3-hydroxyacyl-[acyl-carrier-protein] dehydratase (n-C14:0) (3HAD140), EC 4.2.1.59
   (R)-3-Hydroxytetradecanoyl-[acyl-carrier protein] -> H2O + trans-Tetradec-2-enoyl-[acyl-carrier protein]  (cytoplasm)
   Genes: BN2762_RS05845

43. enoyl-[acyl-carrier-protein] reductase (NADH) (n-C14:0) (EAR140x), EC 1.3.1.9
   H+ + NADH + trans-Tetradec-2-enoyl-[acyl-carrier protein] -> Myristoyl-ACP (n-C14:0ACP) + NAD+  (cytoplasm)
   Genes: BN2762_RS07990

44. 3-oxoacyl-[acyl-carrier-protein] synthase (n-C16:0) (3OAS160), EC 2.3.1.41
   H+ + Malonyl-[acyl-carrier protein] + Myristoyl-ACP (n-C14:0ACP) -> 3-Oxohexadecanoyl-[acyl-carrier protein] + acyl carrier protein + CO2  (cytoplasm)
   Genes: BN2762_RS10015 or BN2762_RS19235 or BN2762_RS10545

45. 3-oxoacyl-[acyl-carrier-protein] reductase (n-C16:0) (3OAR160), EC 1.1.1.100
   3-Oxohexadecanoyl-[acyl-carrier protein] + H+ + NADPH <-> R-3-hydroxypalmitoyl-[acyl-carrier protein] + NADP+  (cytoplasm)
   Genes: BN2762_RS16825 or BN2762_RS19245

46. acyl-[acyl-carrier-protein] synthetase  (n-C14:1) (AACPS2), EC 6.2.1.20
   acyl carrier protein + ATP + tetradecenoate (n-C14:1) -> AMP + Diphosphate + cis-tetradec-7-enoyl-[acyl-carrier protein] (n-C14:1)  (cytoplasm)
   Genes: BN2762_RS19240

47. acyl-[acyl-carrier-protein] synthetase  (n-C16:1) (AACPS4)
   acyl carrier protein + ATP + Hexadecenoate (n-C16:1) -> AMP + cis-hexadec-9-enoyl-[acyl-carrier protein] (n-C16:1) + Diphosphate  (cytoplasm)
   Genes: BN2762_RS19240

48. acyl-[acyl-carrier-protein] synthetase  (n-C12:0) (AACPS7), EC 6.2.1.20
   acyl carrier protein + ATP + laurate -> AMP + Dodecanoyl-ACP (n-C12:0ACP) + Diphosphate  (cytoplasm)
   Genes: BN2762_RS19240

49. acyl-[acyl-carrier-protein] synthetase  (n-C10:0) (AACPS8), EC 6.2.1.20
   acyl carrier protein + ATP + Decanoate (n-C10:0) -> AMP + Decanoyl-ACP (n-C10:0ACP) + Diphosphate  (cytoplasm)
   Genes: BN2762_RS19240

50. 10-methyl-trans-undec-2-enoyl-ACPNAD+ oxidoreductase (A-specific) (EAR10M11x), EC 1.3.1.9
   10-methyl-trans-undec-2-enoyl-ACP + H+ + NADH -> 10-methyl-undecanoyl-ACP + NAD+  (cytoplasm)
   Genes: BN2762_RS07990

51. 10-methyl-trans-dodec-2-enoyl-ACPNAD+ oxidoreductase (A-specific) (EAR10M12x), EC 1.3.1.9
   10-methyl-trans-dodec-2-enoyl-ACP + H+ + NADH -> 10-methyl-dodecanoyl-ACP + NAD+  (cytoplasm)
   Genes: BN2762_RS07990

52. 11-methyl-trans-dodec-2-enoyl-ACPNAD+ oxidoreductase (A-specific) (EAR11M12x), EC 1.3.1.9
   11-methyl-trans-dodec-2-enoyl-ACP + H+ + NADH -> 11-methyl-dodecanoyl-ACP + NAD+  (cytoplasm)
   Genes: BN2762_RS07990

53. 12-methyl-trans-tridec-2-enoyl-ACPNAD+ oxidoreductase (A-specific) (EAR12M13x), EC 1.3.1.9
   12-methyl-trans-tridec-2-enoyl-ACP + H+ + NADH -> 12-methyl-tridecanoyl-ACP + NAD+  (cytoplasm)
   Genes: BN2762_RS07990

54. 14-methyl-trans-pentadec-2-enoyl-ACPNAD+ oxidoreductase (A-specific) (EAR14M15x), EC 1.3.1.9
   14-methyl-trans-pentadec-2-enoyl-ACP + H+ + NADH -> 14-methyl-pentadecanoyl-ACP + NAD+  (cytoplasm)
   Genes: BN2762_RS07990

55. 14-methyl-trans-hexa-dec-2-enoyl-ACPNAD+ oxidoreductase (A-specific) (EAR14M16x), EC 1.3.1.9
   14-methyl-trans-hexa-dec-2-enoyl-ACP + H+ + NADH -> 14-methyl-hexa-decanoyl-ACP + NAD+  (cytoplasm)
   Genes: BN2762_RS07990

56. 15-methyl-trans-hexa-dec-2-enoyl-ACPNAD+ oxidoreductase (A-specific) (EAR15M16x), EC 1.3.1.9
   15-methyl-trans-hexa-dec-2-enoyl-ACP + H+ + NADH -> 15-methyl-hexa-decanoyl-ACP + NAD+  (cytoplasm)
   Genes: BN2762_RS07990

57. enoyl-[acyl-carrier-protein] reductase (NADH) (n-C16:0) (EAR160x), EC 1.3.1.9
   H+ + NADH + trans-Hexadec-2-enoyl-[acyl-carrier protein] -> NAD+ + Palmitoyl-ACP (n-C16:0ACP)  (cytoplasm)
   Genes: BN2762_RS07990

58. 3-oxoacyl-[acyl-carrier-protein] synthase (n-C18:0) (3OAS180), EC 2.3.1.41
   H+ + Malonyl-[acyl-carrier protein] + Palmitoyl-ACP (n-C16:0ACP) -> 3-Oxooctadecanoyl-[acyl-carrier protein] + acyl carrier protein + CO2  (cytoplasm)
   Genes: BN2762_RS19235 or BN2762_RS10545 or BN2762_RS10015

59. 3-oxoacyl-[acyl-carrier-protein] reductase (n-C18:0) (3OAR180), EC 1.1.1.100
   3-Oxooctadecanoyl-[acyl-carrier protein] + H+ + NADPH <-> (R)-3-Hydroxyoctadecanoyl-[acyl-carrier protein] + NADP+  (cytoplasm)
   Genes: BN2762_RS16825 or BN2762_RS19245

60. 3-hydroxyacyl-[acyl-carrier-protein] dehydratase (n-C18:0) (3HAD180), EC 4.2.1.59
   (R)-3-Hydroxyoctadecanoyl-[acyl-carrier protein] -> H2O + trans-octadec-2-enoyl-[acyl-carrier protein]  (cytoplasm)
   Genes: BN2762_RS05845

61. enoyl-[acyl-carrier-protein] reductase (NADH) (n-C18:0) (EAR180x), EC 1.3.1.9
   H+ + NADH + trans-octadec-2-enoyl-[acyl-carrier protein] -> NAD+ + Octadecanoyl-ACP (n-C18:0ACP)  (cytoplasm)
   Genes: BN2762_RS07990

62. 4-methyl-trans-pent-2-enoyl-ACPNAD+ oxidoreductase (A-specific) (EAR4M5x), EC 1.3.1.9
   4-methyl-trans-pent-2-enoyl-ACP + H+ + NADH -> 4-methyl-pentanoyl-ACP + NAD+  (cytoplasm)
   Genes: BN2762_RS07990

63. 4-methyl-trans-hex-2-enoyl-ACPNAD+ oxidoreductase (A-specific) (EAR4M6x), EC 1.3.1.9
   4-methyl-trans-hex-2-enoyl-ACP + H+ + NADH -> 4-methyl-hexanoyl-ACP + NAD+  (cytoplasm)
   Genes: BN2762_RS07990

64. 5-methyl-trans-hex-2-enoyl-ACPNAD+ oxidoreductase (A-specific) (EAR5M6x), EC 1.3.1.9
   5-methyl-trans-hex-2-enoyl-ACP + H+ + NADH -> 5-methyl-hexanoyl-ACP + NAD+  (cytoplasm)
   Genes: BN2762_RS07990

65. 6-methyl-trans-hept-2-enoyl-ACPNAD+ oxidoreductase (A-specific) (EAR6M7x), EC 1.3.1.9
   6-methyl-trans-hept-2-enoyl-ACP + H+ + NADH -> 6-methyl-heptanoyl-ACP + NAD+  (cytoplasm)
   Genes: BN2762_RS07990

66. 8-methyl-trans-dec-2-enoyl-ACPNAD+ oxidoreductase (A-specific) (EAR8M10x), EC 1.3.1.9
   8-methyl-trans-dec-2-enoyl-ACP + H+ + NADH -> 8-methyl-decanoyl-ACP + NAD+  (cytoplasm)
   Genes: BN2762_RS07990

67. 8-methyl-trans-non-2-enoyl-ACPNAD+ oxidoreductase (A-specific) (EAR8M9x), EC 1.3.1.9
   8-methyl-trans-non-2-enoyl-ACP + H+ + NADH -> 8-methyl-nonanoyl-ACP + NAD+  (cytoplasm)
   Genes: BN2762_RS07990

68. Fatty-Acid- Coenzyme A Ligase (Tetradecanoate) (FACOAL140i), EC 6.2.1.3
   ATP + CoA + tetradecanoate (n-C14:0) -> AMP + Diphosphate + Tetradecanoyl-CoA (n-C14:0CoA)  (cytoplasm)
   Genes: BN2762_RS18055 or BN2762_RS16815

69. acyl-CoA dehydrogenase (tetradecanoyl-CoA) (ACOAD6f), EC 1.3.3.6, 1.3.8.7, 1.3.8.8
   FAD + Tetradecanoyl-CoA (n-C14:0CoA) <-> FADH2 + trans-Tetradec-2-enoyl-CoA  (cytoplasm)
   Genes: BN2762_RS16835

70. C160 Fatty Acid Activation (FACOAL160i), EC 6.2.1.3
   ATP + CoA + Hexadecanoate (n-C16:0) -> AMP + Palmitoyl-CoA (n-C16:0CoA) + Diphosphate  (cytoplasm)
   Genes: BN2762_RS16815 or BN2762_RS18055

71. acyl-CoA dehydrogenase (hexadecanoyl-CoA) (ACOAD7f), EC 1.3.3.6, 1.3.8.7, 1.3.8.8
   FAD + Palmitoyl-CoA (n-C16:0CoA) <-> FADH2 + trans-Hexadec-2-enoyl-CoA  (cytoplasm)
   Genes: BN2762_RS16835

72. Fatty-Acid- Coenzyme A Ligase (Hexadecenoate) (FACOAL161)
   ATP + CoA + Hexadecenoate (n-C16:1) <-> AMP + Hexadecenoyl-CoA (n-C16:1CoA) + Diphosphate  (cytoplasm)
   Genes: BN2762_RS16815 or BN2762_RS18055

73. C180 Fatty Acid Activation (FACOAL180i), EC 6.2.1.3
   ATP + CoA + octadecanoate (n-C18:0) -> AMP + Diphosphate + Stearoyl-CoA (n-C18:0CoA)  (cytoplasm)
   Genes: BN2762_RS16815 or BN2762_RS18055

74. C181 Fatty Acid Activation (FACOAL181i), EC 6.2.1.3
   ATP + CoA + octadecenoate (n-C18:1) -> AMP + Octadecenoyl-CoA (n-C18:1CoA) + Diphosphate  (cytoplasm)
   Genes: BN2762_RS16815 or BN2762_RS18055

75. fatty-acid--CoA ligase (ANTEISO15) (FACOALAI15), EC 6.2.1.3
   ATP + CoA + Fatty acid (Anteiso-C15:0) <-> fa4coa,Anteiso-C15:0 CoA Anteisopentadecanoyl-CoA + AMP + Diphosphate  (cytoplasm)
   Genes: BN2762_RS16815 or BN2762_RS18055

76. fatty-acid--CoA ligase (ANTEISO17) (FACOALAI17), EC 6.2.1.3
   ATP + CoA + Fatty acid (Anteiso-C17:0) <-> fa12coa,Anteiso-C17:0 CoA Anteisoheptadecanoyl-CoA + AMP + Diphosphate  (cytoplasm)
   Genes: BN2762_RS16815 or BN2762_RS18055

77. fatty-acid--CoA ligase (ISO14) (FACOALI14), EC 6.2.1.3
   ATP + CoA + Fatty acid (Iso-C14:0) <-> AMP + fa1coa,Iso-C14:0 CoA Isotetradecanoyl-CoA + Diphosphate  (cytoplasm)
   Genes: BN2762_RS16815 or BN2762_RS18055

78. fatty-acid--CoA ligase (ISO15) (FACOALI15), EC 6.2.1.3
   ATP + CoA + Fatty acid (Iso-C15:0) <-> AMP + fa3coa,Iso-C15:0 CoA Isopentadecanoyl-CoA + Diphosphate  (cytoplasm)
   Genes: BN2762_RS18055 or BN2762_RS16815

79. fatty-acid--CoA ligase (ISO16) (FACOALI16), EC 6.2.1.3
   ATP + CoA + Fatty acid (iso-C16:0) <-> AMP + fa6coa,Iso-C16:0 CoA Isohexadecanoyl-CoA + Diphosphate  (cytoplasm)
   Genes: BN2762_RS16815 or BN2762_RS18055

80. fatty-acid--CoA ligase (ISO17) (FACOALI17), EC 6.2.1.3
   ATP + CoA + Fatty acid (Iso-C17:0) <-> AMP + fa11coa, Iso-C17:0 CoA Isoheptadecanoyl-CoA + Diphosphate  (cytoplasm)
   Genes: BN2762_RS18055 or BN2762_RS16815

81. 3-hydroxyacyl-CoA dehydrogenase (acetoacetyl-CoA) (HACD1), EC 1.1.1.35
   Acetoacetyl-CoA + H+ + NADH <-> (S)-3-hydroxybutanoyl-CoA(4-) + NAD+  (cytoplasm)
   Genes: BN2762_RS18070 or BN2762_RS15385

82. 3-hydroxyacyl-CoA dehydrogenase (3-oxohexanoyl-CoA) (HACD2), EC 1.1.1.35
   3-Oxohexanoyl-CoA + H+ + NADH <-> (S)-3-Hydroxyhexanoyl-CoA + NAD+  (cytoplasm)
   Genes: BN2762_RS18070 or BN2762_RS15385

83. 3-hydroxyacyl-CoA dehydrogenase (3-oxooctanoyl-CoA) (HACD3), EC 1.1.1.35
   3-Oxooctanoyl-CoA + H+ + NADH <-> (S)-3-Hydroxyoctanoyl-CoA + NAD+  (cytoplasm)
   Genes: BN2762_RS18070

84. 3-hydroxyacyl-CoA dehydrogenase (3-oxodecanoyl-CoA) (HACD4), EC 1.1.1.35
   3-Oxodecanoyl-CoA + H+ + NADH <-> (S)-3-Hydroxydecanoyl-CoA + NAD+  (cytoplasm)
   Genes: BN2762_RS18070

85. 3-hydroxyacyl-CoA dehydrogenase (3-oxododecanoyl-CoA) (HACD5), EC 1.1.1.35
   3-Oxododecanoyl-CoA + H+ + NADH <-> (S)-3-Hydroxydodecanoyl-CoA + NAD+  (cytoplasm)
   Genes: BN2762_RS18070

86. 3-hydroxyacyl-CoA dehydrogenase (3-oxotetradecanoyl-CoA) (HACD6), EC 1.1.1.35
   3-Oxotetradecanoyl-CoA + H+ + NADH <-> (S)-3-Hydroxytetradecanoyl-CoA + NAD+  (cytoplasm)
   Genes: BN2762_RS18070

87. 3-hydroxyacyl-CoA dehydrogenase (3-oxohexadecanoyl-CoA) (HACD7), EC 1.1.1.35
   3-oxopalmitoyl-CoA(4-) + H+ + NADH <-> (S)-3-Hydroxyhexadecanoyl-CoA + NAD+  (cytoplasm)
   Genes: BN2762_RS18070

88. 3-hydroxyacyl-CoA dehydrogenase (2-Methylacetoacetyl-CoA) (HACD9), EC 1.1.1.35
   (2S,3S)-3-hydroxy-2-methylbutanoyl-CoA(4-) + NAD+ <-> 2-methylacetoacetyl-CoA(4-) + H+ + NADH  (cytoplasm)
   Genes: BN2762_RS15385

89. 3-hydroxyadipyl-CoA dehydrogenase (NADH) (HADPCOADH3), EC 1.1.1.35
   (3S)-3-Hydroxyadipyl-CoA + NAD+ -> H+ + NADH + 3-Oxoadipyl-CoA  (cytoplasm)
   Genes: BN2762_RS15385

90. beta-ketoacyl-ACP synthase (KAS14), EC 2.3.1.41
   Acetyl-ACP + H+ + Malonyl-[acyl-carrier protein] -> acyl carrier protein + Acetoacetyl-ACP + CO2  (cytoplasm)
   Genes: BN2762_RS10015 or BN2762_RS19235 or BN2762_RS10545

91. 3-oxoacyl-[acyl-carrier-protein] reductase (n-C4:0) (3OAR40), EC 1.1.1.100
   Acetoacetyl-ACP + H+ + NADPH <-> (3R)-3-Hydroxyacyl-[acyl-carrier protein] + NADP+  (cytoplasm)
   Genes: BN2762_RS16825 or BN2762_RS19245

92. 3-hydroxyacyl-[acyl-carrier-protein] dehydratase (n-C4:0) (3HAD40), EC 4.2.1.59
   (3R)-3-Hydroxyacyl-[acyl-carrier protein] -> But-2-enoyl-[acyl-carrier protein] + H2O  (cytoplasm)
   Genes: BN2762_RS05845

93. enoyl-[acyl-carrier-protein] reductase (NADH) (n-C4:0) (EAR40x), EC 1.3.1.9
   But-2-enoyl-[acyl-carrier protein] + H+ + NADH -> Butyryl-ACP (n-C4:0ACP) + NAD+  (cytoplasm)
   Genes: BN2762_RS07990

94. 3-oxoacyl-[acyl-carrier-protein] synthase (n-C6:0) (3OAS60), EC 2.3.1.41
   Butyryl-ACP (n-C4:0ACP) + H+ + Malonyl-[acyl-carrier protein] -> 3-Oxohexanoyl-[acyl-carrier protein] + acyl carrier protein + CO2  (cytoplasm)
   Genes: BN2762_RS10015 or BN2762_RS10545 or BN2762_RS19235

95. 3-oxoacyl-[acyl-carrier-protein] reductase (n-C6:0) (3OAR60), EC 1.1.1.100
   3-Oxohexanoyl-[acyl-carrier protein] + H+ + NADPH <-> (R)-3-Hydroxyhexanoyl-[acyl-carrier protein] + NADP+  (cytoplasm)
   Genes: BN2762_RS16825 or BN2762_RS19245

96. 3-hydroxyacyl-[acyl-carrier-protein] dehydratase (n-C6:0) (3HAD60), EC 4.2.1.59
   (R)-3-Hydroxyhexanoyl-[acyl-carrier protein] -> H2O + trans-Hex-2-enoyl-[acyl-carrier protein]  (cytoplasm)
   Genes: BN2762_RS05845

97. enoyl-[acyl-carrier-protein] reductase (NADH) (n-C6:0) (EAR60x), EC 1.3.1.9
   H+ + NADH + trans-Hex-2-enoyl-[acyl-carrier protein] -> Hexanoyl-ACP (n-C6:0ACP) + NAD+  (cytoplasm)
   Genes: BN2762_RS07990

98. 3-oxoacyl-[acyl-carrier-protein] synthase (n-C8:0) (3OAS80), EC 2.3.1.41
   H+ + Hexanoyl-ACP (n-C6:0ACP) + Malonyl-[acyl-carrier protein] -> 3-Oxooctanoyl-[acyl-carrier protein] + acyl carrier protein + CO2  (cytoplasm)
   Genes: BN2762_RS10015 or BN2762_RS19235 or BN2762_RS10545

99. 3-oxoacyl-[acyl-carrier-protein] reductase (n-C8:0) (3OAR80), EC 1.1.1.100
   3-Oxooctanoyl-[acyl-carrier protein] + H+ + NADPH <-> (R)-3-Hydroxyoctanoyl-[acyl-carrier protein] + NADP+  (cytoplasm)
   Genes: BN2762_RS16825 or BN2762_RS19245

100. 3-hydroxyacyl-[acyl-carrier-protein] dehydratase (n-C8:0) (3HAD80), EC 4.2.1.59
   (R)-3-Hydroxyoctanoyl-[acyl-carrier protein] -> H2O + trans-Oct-2-enoyl-[acyl-carrier protein]  (cytoplasm)
   Genes: BN2762_RS05845

101. enoyl-[acyl-carrier-protein] reductase (NADH) (n-C8:0) (EAR80x), EC 1.3.1.9
   H+ + NADH + trans-Oct-2-enoyl-[acyl-carrier protein] -> NAD+ + Octanoyl-ACP (n-C8:0ACP)  (cytoplasm)
   Genes: BN2762_RS07990

102. 3-oxoacyl-[acyl-carrier-protein] synthase (n-C10:0) (3OAS100), EC 2.3.1.41
   H+ + Malonyl-[acyl-carrier protein] + Octanoyl-ACP (n-C8:0ACP) -> 3-Oxodecanoyl-[acyl-carrier protein] + acyl carrier protein + CO2  (cytoplasm)
   Genes: BN2762_RS10015 or BN2762_RS19235 or BN2762_RS10545

103. 3-oxoacyl-[acyl-carrier-protein] reductase (n-C10:0) (3OAR100), EC 1.1.1.100
   3-Oxodecanoyl-[acyl-carrier protein] + H+ + NADPH <-> (R)-3-Hydroxydecanoyl-[acyl-carrier protein] + NADP+  (cytoplasm)
   Genes: BN2762_RS16825 or BN2762_RS19245

Genes: BN2762_RS05845, BN2762_RS16825, BN2762_RS19245, BN2762_RS10015, BN2762_RS19235, BN2762_RS10545, BN2762_RS19240, BN2762_RS16835, BN2762_RS07990, BN2762_RS18055, BN2762_RS16815, BN2762_RS18070, BN2762_RS15385